MapMan bin: Photosynthesis > photophosphorylation > photosystem II > assembly > assembly factor (PAM68)
Species: Oryza sativa ssp. japonica
Database: MapMan bin assignment (PLAZA 5.0)
Identifier: 1.1.1.3.14
Parent bin: Photosynthesis > photophosphorylation > photosystem II > assembly

Genes assigned to this bin (2):
- LOC4349221 (protein PAM68, chloroplastic)
- LOC9267628 (glutathione S-transferase T3)
